Sucrose metabolism in Lactobacillus amylolyticus DSM 11664

Class: Glycan biosynthesis. Proteins placed by automatic annotation (unreviewed entries).

Other members. Genes: scrB (HMPREF0493_0989, D4YTX8)
